Riboflavin/FAD biosynthesis in Helcobacillus massiliensis UMB10441

Genome GCF_033106145.1 (Actinomycetota); 8 of 12 orthologous groups present.

- ribA, GTP cyclohydrolase II (COG0807; EC 3.5.4.25): R3I40_RS03045 (WP_285262402.1, 441 aa)
- ArfB, 2-amino-5-formylamino-6-ribosylaminopyrimidin-4-one 5'-monophosphate deformylase (COG1402; EC 3.5.1.102): R3I40_RS01315 (WP_259923720.1, 267 aa)
- RibD1, Diaminohydroxyphosphoribosylaminopyrimidine deaminase (COG0117; EC 3.5.4.26): R3I40_RS03035 (WP_285262404.1, 382 aa)
- RibD2, 5-amino-6-(5-phosphoribosylamino)uracil reductase (COG1985; EC 1.1.1.193): R3I40_RS03035 (WP_285262404.1, 382 aa), R3I40_RS05810 (WP_239374698.1, 259 aa)
- RibB, 3,4-dihydroxy-2-butanone 4-phosphate synthase (COG0108; EC 4.1.99.12): R3I40_RS03045 (WP_285262402.1, 441 aa)
- RibE, 6,7-dimethyl-8-ribityllumazine synthase (COG0054; EC 2.5.1.78): R3I40_RS03050 (WP_259923256.1, 160 aa)
- RibC, Riboflavin synthase (COG0307; EC 2.5.1.9): R3I40_RS03040 (WP_285262403.1, 251 aa)
- RibF1, FAD synthase (COG0196; EC 2.7.7.2): R3I40_RS01605 (WP_259923474.1, 319 aa)
Not found in this genome: gch3 (COG2429), RibCA (COG1731), RifK (COG1339), RibL (COG0615)
